Pathway: Phenylalanine, tyrosine and tryptophan biosynthesis - Serratia nevei
KEGG pathway snev00400
Organism: Serratia nevei (Prokaryotes > Bacteria > Enterobacteria > Serratia)
Genes are placed on KEGG's reference pathway by orthology. The organism may not use every step.
Class: Metabolism > Amino acid metabolism

Shikimate pathway, phosphoenolpyruvate + erythrose-4P => chorismate (module M00022, complete in this genome):
(1) Phosphoenolpyruvate + D-Erythrose 4-phosphate => 2-Dehydro-3-deoxy-D-arabino-heptonate 7-phosphate. Phosphoenolpyruvate + D-Erythrose 4-phosphate + H2O <=> 2-Dehydro-3-deoxy-D-arabino-heptonate 7-phosphate + Orthophosphate (R01826, EC 2.5.1.54). Catalysed by 3-deoxy-7-phosphoheptulonate synthase: OI978_02400, OI978_22245, aroG (OI978_00185).
(2) 2-Dehydro-3-deoxy-D-arabino-heptonate 7-phosphate => 3-Dehydroquinate. 2-Dehydro-3-deoxy-D-arabino-heptonate 7-phosphate <=> 3-Dehydroquinate + Orthophosphate (R03083, EC 4.2.3.4). Catalysed by 3-dehydroquinate synthase: aroB (OI978_08020).
(3) 3-Dehydroquinate <=> 3-Dehydroshikimate. 3-Dehydroquinate <=> 3-Dehydroshikimate + H2O (R03084, EC 4.2.1.10). Catalysed by 3-dehydroquinate dehydratase II: aroQ (OI978_08950).
(4) 3-Dehydroshikimate <=> Shikimate. Shikimate + NADP+ <=> 3-Dehydroshikimate + NADPH + H+ (R02413, EC 1.1.1.25). Catalysed by shikimate dehydrogenase: aroE (OI978_08500).
(5) Shikimate => Shikimate 3-phosphate. ATP + Shikimate <=> ADP + Shikimate 3-phosphate (R02412, EC 2.7.1.71). Catalysed by shikimate kinase: aroL (OI978_01795), aroK (OI978_08015).
(6) Shikimate 3-phosphate <=> 5-O-(1-Carboxyvinyl)-3-phosphoshikimate. Phosphoenolpyruvate + Shikimate 3-phosphate <=> Orthophosphate + 5-O-(1-Carboxyvinyl)-3-phosphoshikimate (R03460, EC 2.5.1.19). Catalysed by 3-phosphoshikimate 1-carboxyvinyltransferase: aroA (OI978_24960).
(7) 5-O-(1-Carboxyvinyl)-3-phosphoshikimate => Chorismate. 5-O-(1-Carboxyvinyl)-3-phosphoshikimate <=> Chorismate + Orthophosphate (R01714, EC 4.2.3.5). Catalysed by chorismate synthase: aroC (OI978_15040).

Phenylalanine biosynthesis, chorismate => phenylpyruvate => phenylalanine (module M00024, complete in this genome):
(1) Chorismate <=> Prephenate (R01715, EC 5.4.99.5). Catalysed by chorismate mutase: OI978_22790; chorismate mutase / prephenate dehydratase: pheA (OI978_02390); chorismate mutase / prephenate dehydrogenase: tyrA (OI978_02395).
(2) Prephenate => Phenylpyruvate. Prephenate <=> Phenylpyruvate + H2O + CO2 (R01373, EC 4.2.1.51, 4.2.1.91). Catalysed by cyclohexadienyl dehydratase: OI978_08790; chorismate mutase / prephenate dehydratase: pheA.
(3) Phenylpyruvate <=> L-Phenylalanine. L-Phenylalanine + 2-Oxoglutarate <=> Phenylpyruvate + L-Glutamate (R00694, EC 2.6.1.1, 2.6.1.57, 2.6.1.9). Catalysed by aspartate aminotransferase: OI978_24840; histidinol-phosphate aminotransferase: hisC (OI978_25725); aromatic-amino-acid transaminase: OI978_08800, OI978_16915.

Tyrosine biosynthesis, chorismate => HPP => tyrosine (module M00025, complete in this genome):
(1) Chorismate <=> Prephenate. Reaction R01715 (OI978_22790, pheA, tyrA), as in step 1 of module M00024.
(2) Prephenate <=> 3-(4-Hydroxyphenyl)pyruvate. Prephenate + NAD+ <=> 3-(4-Hydroxyphenyl)pyruvate + CO2 + NADH + H+ (R01728, EC 1.3.1.12). Catalysed by chorismate mutase / prephenate dehydrogenase: tyrA.
(3) 3-(4-Hydroxyphenyl)pyruvate <=> L-Tyrosine. L-Tyrosine + 2-Oxoglutarate <=> 3-(4-Hydroxyphenyl)pyruvate + L-Glutamate (R00734, EC 2.6.1.1, 2.6.1.57, 2.6.1.9). Catalysed by aspartate aminotransferase: OI978_24840; histidinol-phosphate aminotransferase: hisC; aromatic-amino-acid transaminase: OI978_08800, OI978_16915.

Tryptophan biosynthesis, chorismate => tryptophan (module M00023, partly present):
(1) Chorismate => Anthranilate. Chorismate + Ammonia <=> Anthranilate + Pyruvate + H2O (R00985, EC 4.1.3.27). Catalysed by anthranilate synthase component I: OI978_22080. Alternatively: Chorismate + L-Glutamine <=> Anthranilate + Pyruvate + L-Glutamate (R00986, EC 4.1.3.27). Catalysed by anthranilate synthase component I: OI978_22080.
(2) Anthranilate <=> N-(5-Phospho-D-ribosyl)anthranilate. Reaction R01073. No gene is listed for this step.
(3) N-(5-Phospho-D-ribosyl)anthranilate <=> 1-(2-Carboxyphenylamino)-1-deoxy-D-ribulose 5-phosphate (R03509, EC 5.3.1.24). Catalysed by indole-3-glycerol phosphate synthase / phosphoribosylanthranilate isomerase: trpCF (OI978_22090).
(4) 1-(2-Carboxyphenylamino)-1-deoxy-D-ribulose 5-phosphate <=> Indoleglycerol phosphate. 1-(2-Carboxyphenylamino)-1-deoxy-D-ribulose 5-phosphate <=> Indoleglycerol phosphate + CO2 + H2O (R03508, EC 4.1.1.48). Catalysed by indole-3-glycerol phosphate synthase / phosphoribosylanthranilate isomerase: trpCF.
(5) Indoleglycerol phosphate <=> L-Tryptophan. L-Serine + Indoleglycerol phosphate <=> L-Tryptophan + D-Glyceraldehyde 3-phosphate + H2O (R02722, EC 4.2.1.20). Catalysed by tryptophan synthase alpha chain: trpA (OI978_22100); tryptophan synthase beta chain: trpB (OI978_22095).

Further reactions:
Prephenate => L-Arogenate. Oxaloacetate + L-Arogenate <=> L-Aspartate + Prephenate (R01731, EC 2.6.1.57). Catalysed by aromatic-amino-acid transaminase: OI978_08800, OI978_16915.
L-Arogenate => L-Phenylalanine. L-Arogenate <=> L-Phenylalanine + H2O + CO2 (R00691, EC 4.2.1.51, 4.2.1.91). Catalysed by cyclohexadienyl dehydratase: OI978_08790; chorismate mutase / prephenate dehydratase: pheA.
Indoleglycerol phosphate <=> Indole. Indoleglycerol phosphate <=> Indole + D-Glyceraldehyde 3-phosphate (R02340, EC 4.2.1.20). Catalysed by tryptophan synthase alpha chain: trpA; tryptophan synthase beta chain: trpB.
Indole => L-Tryptophan. L-Serine + Indole <=> L-Tryptophan + H2O (R00674, EC 4.2.1.20). Catalysed by tryptophan synthase alpha chain: trpA; tryptophan synthase beta chain: trpB.

Modules complete in this genome:
Shikimate pathway, phosphoenolpyruvate + erythrose-4P => chorismate (M00022)
Phenylalanine biosynthesis, chorismate => phenylpyruvate => phenylalanine (M00024)
Tyrosine biosynthesis, chorismate => HPP => tyrosine (M00025)
